Organism: Hordeum vulgare
Source: MapMan bin assignment (PLAZA 5.0)

Genes assigned to this bin (1):
- Horvu_MOREX_6H01G522500

MapMan bin: Cell cycle organisation > mitosis and meiosis > metaphase to anaphase transition > Anaphase-Promoting Complex/Cyclosome (APC/C)-dependent ubiquitination > APC/C E3 ubiquitin protein ligase complex > platform subcomplex > component APC4
Identifier: 13.3.3.1.1.1.2
Parent bin: Cell cycle organisation > mitosis and meiosis > metaphase to anaphase transition > Anaphase-Promoting Complex/Cyclosome (APC/C)-dependent ubiquitination > APC/C E3 ubiquitin protein ligase complex > platform subcomplex
